Organism: Physcomitrium patens
Source: MapMan bin assignment (MapMan store resource 542)

Genes assigned to this bin (1):
- pp3c9_26150v3.1

MapMan bin: Cellular respiration > oxidative phosphorylation > NADH dehydrogenase complex > non-core modules > beta subcomplex > component NDUFB10/PDSW
Identifier: 2.4.1.4.2.9
Parent bin: Cellular respiration > oxidative phosphorylation > NADH dehydrogenase complex > non-core modules > beta subcomplex
